Glycosylphosphatidylinositol-anchor biosynthesis in Virgisporangium aliadipatigenens

Class: Glycolipid biosynthesis. Proteins placed by automatic annotation (unreviewed entries).

Other members. Genes: Val02_26520 (A0A8J3YIM0), Val02_20130 (A0A8J3YIX2)
